L-proline degradation into L-glutamate in Luteococcus japonicus LSP_Lj1

Class: Amino-acid degradation. Proteins placed by automatic annotation (unreviewed entries).

Sub-pathway: L-glutamate from L-proline
Step 1 of 2: proline dehydrogenase (EC 1.5.5.2). Genes: FM114_01260 (A0A1R4IDP1)
  L-proline + a quinone = (S)-1-pyrroline-5-carboxylate + a quinol + H(+) [RHEA:23784]
